A KEGG organism pathway
Organism: Paraburkholderia caffeinilytica (Prokaryotes > Bacteria > Betaproteobacteria > Paraburkholderia)
Genes are placed on KEGG's reference pathway by orthology. The organism may not use every step.

Interactions and regulation (reference wiring, genes placed by orthology)
Key: -> activation, -| inhibition, => induced expression, =| repressed expression, --- binding, -+- dissociation, ..> indirect effect, -/- lost interaction, ... state change.
DSC91_000514 [lasI] is linked to DSC91_000516 [lasR] via N-3-Oxo-dodecanoyl-L-homoserine lactone
DSC91_000516 [lasR] => DSC91_000514 [lasI]; DSC91_004916 [trpE]; DSC91_004917 [trpG]
DSC91_003418 [qseC] -> DSC91_003417 [qseB]; DSC91_006372 [kdpE] (phosphorylation)
DSC91_003417 [qseB] => DSC91_000847 [flhD]/DSC91_005218 [flhD]; DSC91_005217 [flhC]
DSC91_001237 [rpfF] is linked to DSC91_001238 [gmr] via cis-2-Dodecenoic acid
DSC91_001238 [gmr] ..> DSC91_001864 [aidA]
DSC91_000122 [crp] group (DSC91_000122 [crp], DSC91_001849 [crp], DSC91_002798 [crp], DSC91_003048 [crp], DSC91_003566 [crp], DSC91_003580 [crp]) => DSC91_001694 [zur]
DSC91_006676 [qsmR] => DSC91_005217 [flhC]; DSC91_000847 [flhD]/DSC91_005218 [flhD]

Genes
DSC91_002114: hypothetical protein [K10915; EC 2.3.-.-]
DSC91_003890: protein hfq [K03666]
DSC91_006806: nucleoprotein, Hfg, host factor I [K03666]
DSC91_000514: acyl-homoserine-lactone synthase [K13060; EC 2.3.1.184]
DSC91_000516: LuxR family transcriptional regulator [K18304]
DSC91_004916: anthranilate synthase component I [K01657; EC 4.1.3.27]
DSC91_004917: glutamine amidotransferase [K01658; EC 4.1.3.27]
DSC91_000668: alpha/beta hydrolase family protein [K18100; EC 2.4.1.-]
DSC91_000670: glycosyl transferase family 1 [K18101; EC 2.4.1.-]
DSC91_000672: rhamnosyltransferase family protein [K12990; EC 2.4.1.-]
DSC91_005898: phospho-2-dehydro-3-deoxyheptonate aldolase [K01626; EC 2.5.1.54]
DSC91_003418: HAMP domain protein [K07645; EC 2.7.13.3]
DSC91_003417: regulator [K07666]
DSC91_000847: flagellar transcriptional activator FlhD [K02403]
DSC91_005218: flagellar transcriptional activator FlhD [K02403]
DSC91_005217: transcriptional activator FlhC [K02402]
DSC91_006372: DNA-binding response regulator [K07667]
DSC91_000626: spermidine/putrescine ABC transporter substrate-binding protein [K02055]
DSC91_001387: ABC transporter substrate-binding protein [K02055]
DSC91_001608: spermidine/putrescine ABC transporter substrate-binding protein [K02055]
DSC91_002508: spermidine/putrescine ABC transporter substrate-binding protein [K02055]
DSC91_002667: spermidine/putrescine ABC transporter substrate-binding protein [K02055]
DSC91_005682: iron ABC transporter substrate-binding protein [K02055]
DSC91_006871: hypothetical protein [K02055]
DSC91_006881: spermidine/putrescine ABC transporter substrate-binding protein [K02055]
DSC91_007530: ABC transporter substrate-binding protein [K02055]
DSC91_000630: ABC transporter permease [K02053]
DSC91_001610: ABC transporter permease [K02053]
DSC91_002669: polyamine ABC transporter permease [K02053]
DSC91_002756: ABC transporter permease [K02053]
DSC91_002759: ABC transporter permease [K02053]
DSC91_002894: polyamine ABC transporter permease [K02053]
DSC91_003326: ABC transporter permease [K02053]
DSC91_004026: ABC transporter permease [K02053]
DSC91_005684: spermidine/putrescine ABC transporter permease [K02053]
DSC91_006874: ABC transporter permease [K02053]
DSC91_006883: polyamine ABC transporter permease [K02053]
DSC91_007532: ABC transporter permease [K02053]
DSC91_007666: polyamine ABC transporter permease [K02053]
DSC91_000523: ABC transporter permease [K02054]
DSC91_000631: ABC transporter permease [K02054]
DSC91_001386: ABC transporter permease [K02054]
DSC91_001609: binding--dependent transport system inner membrane component family protein [K02054]
DSC91_002507: spermidine/putrescine ABC transporter permease [K02054]
DSC91_002895: polyamine ABC transporter substrate-binding protein [K02054]
DSC91_003325: ABC transporter permease [K02054]
DSC91_005683: ABC transporter [K02054]
DSC91_006882: polyamine ABC transporter substrate-binding protein [K02054]
DSC91_007531: ABC transporter permease [K02054]
DSC91_000522: spermidine/putrescine ABC transporter ATP-binding protein [K02052]
DSC91_000632: spermidine/putrescine ABC transporter ATPase [K02052]
DSC91_001388: ABC transporter ATP-binding protein [K02052]
DSC91_002505: spermidine/putrescine ABC transporter ATP-binding protein [K02052]
DSC91_002758: ABC transporter ATP-binding protein [K02052]
DSC91_002897: spermidine/putrescine ABC transporter ATPase [K02052]
DSC91_003322: ABC transporter ATP-binding protein [K02052]
DSC91_004027: ABC transporter ATP-binding protein [K02052]
DSC91_005685: spermidine/putrescine ABC transporter ATPase [K02052]
DSC91_006872: ABC transporter ATP-binding protein [K02052]
DSC91_006880: spermidine/putrescine ABC transporter ATPase [K02052]
DSC91_007533: branched-chain amino acid ABC transporter substrate-binding protein [K02052]
DSC91_000097: branched chain amino acid ABC transporter substrate-binding protein [K01999]
DSC91_000129: ABC transporter permease [K01999]
DSC91_000939: receptor ligand binding region family protein [K01999]
DSC91_001044: ABC transporter substrate-binding protein [K01999]
DSC91_001436: branched chain amino acid ABC transporter substrate-binding protein [K01999]
DSC91_001488: branched chain amino acid ABC transporter substrate-binding protein [K01999]
DSC91_001537: ethanolamine utilization protein EutJ [K01999]
DSC91_001708: ABC transporter substrate-binding protein [K01999]
DSC91_002480: branched chain amino acid ABC transporter substrate-binding protein [K01999]
DSC91_002495: branched chain amino acid ABC transporter substrate-binding protein [K01999]
DSC91_002610: ABC transporter substrate-binding protein [K01999]
DSC91_003305: branched chain amino acid ABC transporter substrate-binding protein [K01999]
DSC91_005282: branched chain amino acid ABC transporter substrate-binding protein [K01999]
DSC91_005307: branched-chain amino acid ABC transporter substrate-binding protein [K01999]
DSC91_005311: ABC transporter permease [K01999]
DSC91_005554: branched-chain amino acid ABC transporter substrate-binding protein [K01999]
DSC91_006115: branched-chain amino acid ABC transporter substrate-binding protein [K01999]
DSC91_006403: ABC transporter permease [K01999]
DSC91_007706: branched chain amino acid ABC transporter substrate-binding protein [K01999]
DSC91_000131: ABC transporter permease [K01997]
DSC91_000564: ABC transporter permease [K01997]
DSC91_001047: ABC transporter permease [K01997]
DSC91_001489: ABC transporter permease [K01997]
DSC91_001533: ABC transporter permease [K01997]
DSC91_001707: ABC transporter permease [K01997]
DSC91_004549: ABC transporter permease [K01997]
DSC91_005306: ABC transporter permease [K01997]
DSC91_005310: ABC transporter permease [K01997]
DSC91_000130: ABC transporter permease [K01998]
DSC91_001048: ABC transporter-like protein [K01998]
DSC91_001490: ABC transporter [K01995]
DSC91_004183: branched-chain amino acid ABC transporter permease [K01998]
DSC91_004548: ABC transporter ATP-binding protein [K01998]
DSC91_005305: hypothetical protein [K01995]
DSC91_005309: ABC transporter permease [K01998]
DSC91_000132: ABC transporter [K01995]
DSC91_000565: ABC transporter [K01995]
DSC91_001535: ABC transporter ATP-binding protein [K01995]
DSC91_001706: ABC transporter ATP-binding protein [K01995]
DSC91_004182: ABC transporter ATP-binding protein [K01995]
DSC91_004547: ABC transporter ATP-binding protein [K01995]
DSC91_005313: amino acid/amide ABC transporter ATP-binding protein 1, HAAT family [K01995]
DSC91_000128: ABC transporter ATP-binding protein [K01996]
DSC91_000566: ABC transporter [K01996]
DSC91_001046: ABC transporter ATP-binding protein [K01996]
DSC91_001536: ABC transporter ATP-binding protein [K01996]
DSC91_001705: ABC transporter ATP-binding protein [K01996]
DSC91_004181: mannosyltransferase [K01996]
DSC91_004546: ABC transporter ATP-binding protein [K01996]
DSC91_005304: metal-dependent hydrolase [K01996]
DSC91_005312: histidinol dehydrogenase [K01996]
DSC91_001237: enoyl-CoA hydratase [K13816]
DSC91_001238: RNase II stability modulator [K14051; EC 3.1.4.52]
DSC91_001864: inclusion body protein [K20275]
DSC91_000133: hypothetical protein [K01897; EC 6.2.1.3]
DSC91_004901: long-chain fatty acid--CoA ligase [K01897; EC 6.2.1.3]
DSC91_006815: long-chain-fatty-acid--CoA ligase [K01897; EC 6.2.1.3]
DSC91_000122: hypothetical protein [K10914]
DSC91_001849: hypothetical protein [K10914]
DSC91_002798: Crp/Fnr family transcriptional regulator [K10914]
DSC91_003048: Crp/Fnr family transcriptional regulator [K10914]
DSC91_003566: transcriptional regulator [K10914]
DSC91_003580: Crp/Fnr family transcriptional regulator [K10914]
DSC91_001694: Fur family transcriptional regulator [K09823]
DSC91_006676: IclR family transcriptional regulator [K20329]
DSC91_001600: GTP cyclohydrolase II [K01497; EC 3.5.4.25]
DSC91_004489: diaminohydroxyphosphoribosylaminopyrimidine deaminase [K11752; EC 3.5.4.26, 1.1.1.193]
DSC91_000367: efflux transporter, outer membrane factor (OMF) lipo, NodT family protein [K18139]
DSC91_001298: RND transporter [K18139]
DSC91_001409: efflux transporter, outer membrane factor lipoprotein, NodT family [K18139]
DSC91_002991: multidrug transporter [K18139]
DSC91_003453: MarR family transcriptional regulator [K18139]
DSC91_003856: multidrug transporter [K18139]
DSC91_005348: RND transporter [K18139]
DSC91_006776: MarR family transcriptional regulator [K18139]
DSC91_000641: peptide ABC transporter substrate-binding protein [K15580]
DSC91_000640: oligopeptide transporter permease [K15581]
DSC91_000639: peptide ABC transporter permease [K15582]
DSC91_000638: oligopeptide transporter ATP-binding component [K15583]
DSC91_000637: peptide ABC transporter ATP-binding protein [K10823]
DSC91_002258: ABC transporter substrate-binding protein [K02035]
DSC91_004581: peptide ABC transporter substrate-binding protein [K02035]
DSC91_007191: hypothetical protein [K02035]
DSC91_002257: ABC transporter permease [K02033]
DSC91_004582: peptide ABC transporter permease [K02033]
DSC91_007192: ABC transporter permease [K02033]
DSC91_002256: DNA-directed RNA polymerase subunit alpha [K02034]
DSC91_004583: peptide ABC transporter permease [K02034]
DSC91_002255: ABC transporter [K02031]
DSC91_004584: ABC transporter ATP-binding protein [K02031]
DSC91_005388: insertase [K03217]
DSC91_001166: hypothetical protein [K14645; EC 3.4.21.-]
DSC91_003101: hypothetical protein [K14645; EC 3.4.21.-]
DSC91_005075: preprotein translocase subunit SecE [K03073]
DSC91_004880: preprotein translocase subunit SecA [K03070; EC 7.4.2.8]
DSC91_005746: signal recognition particle-docking protein FtsY [K03110]
DSC91_005705: protein-export protein SecB [K03071]
DSC91_004859: signal recognition particle protein [K03106; EC 3.6.5.4]
DSC91_000417: phospholipase [K01114; EC 3.1.4.3]
DSC91_001552: phospholipase C [K01114; EC 3.1.4.3]
DSC91_002123: phospholipase C [K01114; EC 3.1.4.3]
DSC91_003106: phospholipase C, phosphocholine-specific [K01114; EC 3.1.4.3]
DSC91_004082: phospholipase C, phosphocholine-specific [K01114; EC 3.1.4.3]
DSC91_006686: phospholipase C [K01114; EC 3.1.4.3]

This pathway is Quorum sensing - Paraburkholderia caffeinilytica.
KEGG pathway pcaf02024
Class: Cellular Processes > Cellular community - prokaryotes
